Pathway: Nitrogen metabolism - Vreelandella olivaria
KEGG pathway hol00910
Organism: Vreelandella olivaria (Prokaryotes > Bacteria > other Gammaproteobacteria > Vreelandella)
The steps and any description are KEGG's general ones. This genome's genes are matched to them by orthology.
Class: Metabolism > Energy metabolism

[Denitrification, nitrate => nitrogen (module M00529, partly present)]
1) Nitrate <=> Nitrite. Nitrite + Acceptor + H2O <=> Nitrate + Reduced acceptor (R00798, EC 1.7.99.-). Catalysed by nitrate reductase / nitrite oxidoreductase, alpha subunit: HORIV_37710; nitrate reductase / nitrite oxidoreductase, beta subunit: HORIV_37670; nitrate reductase gamma subunit: narV (HORIV_37630).
2) Nitrite => Nitric oxide. Reaction R00783 or R00785. No gene is listed for this step.
3) Nitric oxide => Nitrous oxide. 2 Nitric oxide + 2 Ferrocytochrome c + 2 H+ <=> Nitrous oxide + 2 Ferricytochrome c + H2O (R00294, EC 1.7.2.5). Catalysed by nitric oxide reductase subunit B: HORIV_37970.
4) Nitrous oxide => Nitrogen. Nitrogen + 2 Ferricytochrome c + H2O <=> Nitrous oxide + 2 Ferrocytochrome c + 2 H+ (R02804, EC 1.7.2.4). Catalysed by nitrous-oxide reductase: HORIV_38040.

[Dissimilatory nitrate reduction, nitrate => ammonia (module M00530, partly present)]
1) Nitrate => Nitrite. Reaction R00798 (HORIV_37710, HORIV_37670, narV), as in step 1 of module M00529. Alternatively: Nitrate + Hydroquinone <=> Nitrite + Quinone + H2O (R09497, EC 1.7.5.1). Catalysed by nitrate reductase / nitrite oxidoreductase, alpha subunit: HORIV_37710; nitrate reductase / nitrite oxidoreductase, beta subunit: HORIV_37670; nitrate reductase gamma subunit: narV.
2) Nitrite => Ammonia. Ammonia + 3 NAD+ + 2 H2O <=> Nitrite + 3 NADH + 3 H+ (R00787, EC 1.7.1.15, 1.7.1.4). Catalysed by nitrite reductase (NADH) small subunit: HORIV_15390; nitrite reductase [NAD(P)H] large subunit: HORIV_15450.

[Further reactions]
* Nitrite => Ammonia. Ammonia + 3 NADP+ + 2 H2O <=> Nitrite + 3 NADPH + 3 H+ (R00789, EC 1.7.1.4). Catalysed by nitrite reductase [NAD(P)H] large subunit: HORIV_15450.
* Ammonia => L-Glutamine. ATP + L-Glutamate + Ammonia <=> ADP + Orthophosphate + L-Glutamine (R00253, EC 6.3.1.2). Catalysed by glutamine synthetase: glnA (HORIV_03180), HORIV_63080.
* L-Glutamate <=> Ammonia. L-Glutamate + NAD+ + H2O <=> 2-Oxoglutarate + Ammonia + NADH + H+ (R00243, EC 1.4.1.2). Catalysed by glutamate dehydrogenase: HORIV_19870.
* L-Glutamate <=> Ammonia. L-Glutamate + NADP+ + H2O <=> 2-Oxoglutarate + Ammonia + NADPH + H+ (R00248, EC 1.4.1.13, 1.4.1.4). Catalysed by glutamate dehydrogenase (NADP+): HORIV_66750; glutamate synthase (NADPH) large chain: HORIV_10800.
* L-Glutamine => L-Glutamate. 2 L-Glutamate + NADP+ <=> L-Glutamine + 2-Oxoglutarate + NADPH + H+ (R00114, EC 1.4.1.13). Catalysed by glutamate synthase (NADPH) large chain: HORIV_10800.
* CO2 => HCO3-. HCO3- + H+ <=> CO2 + H2O (R10092, EC 4.2.1.1). Catalysed by carbonic anhydrase: HORIV_36500, HORIV_36510.
* HCO3- + Cyanate => Carbamate. Cyanate + H+ + HCO3- <=> CO2 + Carbamate (R03546, EC 4.2.1.104). Catalysed by cyanate lyase: cynS (HORIV_18420).

[Other genes on the map]
* narK2 (HORIV_38180): nitrite extrusion protein 2 [K02575]
* HORIV_38200: hypothetical protein [K02575]
* HORIV_15930: hypothetical protein [K02575]
